Pathway: Porphyrin metabolism - Sutterella wadsworthensis
KEGG pathway sws00860
Organism: Sutterella wadsworthensis (Prokaryotes > Bacteria > Betaproteobacteria > Sutterella)
Genes are placed on KEGG's reference pathway by orthology. The organism may not use every step.
Class: Metabolism > Metabolism of cofactors and vitamins

Heme biosynthesis, plants and bacteria, glutamate => heme (module M00121, complete in this genome):
1. L-Glutamate => L-Glutamyl-tRNA(Glu). tRNA(Glu) + L-Glutamate + ATP <=> L-Glutamyl-tRNA(Glu) + Diphosphate + AMP (R05578, EC 6.1.1.17). Catalysed by glutamyl-tRNA synthetase: gltX (I6J16_07575).
2. L-Glutamyl-tRNA(Glu) => (S)-4-Amino-5-oxopentanoate. L-Glutamyl-tRNA(Glu) + NADPH + H+ <=> (S)-4-Amino-5-oxopentanoate + tRNA(Glu) + NADP+ (R04109, EC 1.2.1.70). Catalysed by glutamyl-tRNA reductase: I6J16_09765.
3. (S)-4-Amino-5-oxopentanoate => 5-Aminolevulinate. 5-Aminolevulinate <=> (S)-4-Amino-5-oxopentanoate (R02272, EC 5.4.3.8). Catalysed by glutamate-1-semialdehyde 2,1-aminomutase: hemL (I6J16_09435).
4. 5-Aminolevulinate => Porphobilinogen. 2 5-Aminolevulinate <=> Porphobilinogen + 2 H2O (R00036, EC 4.2.1.24). Catalysed by porphobilinogen synthase: hemB (I6J16_09905).
5. Porphobilinogen => Hydroxymethylbilane. 4 Porphobilinogen + H2O <=> Hydroxymethylbilane + 4 Ammonia (R00084, EC 2.5.1.61). Catalysed by hydroxymethylbilane synthase: hemC (I6J16_12175).
6. Hydroxymethylbilane => Uroporphyrinogen III. Hydroxymethylbilane <=> Uroporphyrinogen III + H2O (R03165, EC 4.2.1.75). Catalysed by uroporphyrinogen-III synthase: I6J16_12180.
7. Uroporphyrinogen III => Coproporphyrinogen III. Uroporphyrinogen III <=> Coproporphyrinogen III + 4 CO2 (R03197, EC 4.1.1.37). Catalysed by uroporphyrinogen decarboxylase: I6J16_10440.
8. Coproporphyrinogen III => Protoporphyrinogen IX. Coproporphyrinogen III + 2 S-Adenosyl-L-methionine <=> Protoporphyrinogen IX + 2 CO2 + 2 L-Methionine + 2 5'-Deoxyadenosine (R06895, EC 1.3.98.3). Catalysed by oxygen-independent coproporphyrinogen III oxidase: hemN (I6J16_01915).
9. Protoporphyrinogen IX => Protoporphyrin. Protoporphyrinogen IX + 3 Quinone <=> Protoporphyrin + 3 Hydroquinone (R09489, EC 1.3.5.3). Catalysed by menaquinone-dependent protoporphyrinogen oxidase: hemG (I6J16_11705).
10. Protoporphyrin => Heme. Protoporphyrin + Fe2+ <=> Heme + 2 H+ (R00310, EC 4.98.1.1). Catalysed by protoporphyrin/coproporphyrin ferrochelatase: I6J16_11750.

Further reactions:
  Hydrogenobyrinate a,c diamide => Cob(II)yrinate a,c diamide. Hydrogenobyrinate a,c diamide + Cobalt ion + ATP + H2O <=> Cob(II)yrinate a,c diamide + Orthophosphate + ADP + H+ (R05227, EC 6.6.1.2). Catalysed by cobaltochelatase CobS: I6J16_04355.
  Coproporphyrin III => Fe-coproporphyrin III. Fe-coproporphyrin III + 2 H+ <=> Coproporphyrin III + Fe2+ (R11329, EC 4.99.1.9). Catalysed by protoporphyrin/coproporphyrin ferrochelatase: I6J16_11750.
  Uroporphyrinogen I => Coproporphyrinogen I. Uroporphyrinogen I <=> Coproporphyrinogen I + 4 CO2 (R04972, EC 4.1.1.37). Catalysed by uroporphyrinogen decarboxylase: I6J16_10440.

Modules complete in this genome:
  Heme biosynthesis, plants and bacteria, glutamate => heme (M00121)
